# Tryptophan metabolism - Gorilla gorilla gorilla (western lowland gorilla)
KEGG pathway ggo00380
Organism: Gorilla gorilla gorilla (western lowland gorilla) (Eukaryotes > Animals > Mammals > Primates)
Genes are placed on KEGG's reference pathway by orthology. The organism may not use every step.
Class: Metabolism > Amino acid metabolism

Tryptophan metabolism, tryptophan => kynurenine => 2-aminomuconate (module M00038, complete in this genome)
(1) L-Tryptophan => L-Formylkynurenine. L-Tryptophan + Oxygen <=> L-Formylkynurenine (R00678, EC 1.13.11.11, 1.13.11.52). Catalysed by tryptophan 2,3-dioxygenase: TDO2 (101143214); indoleamine 2,3-dioxygenase: IDO1 (101131712), IDO2 (101134018).
(2) L-Formylkynurenine => L-Kynurenine. L-Formylkynurenine + H2O <=> Formate + L-Kynurenine (R01959, EC 3.5.1.9). Catalysed by arylformamidase: AFMID (101125668).
(3) L-Kynurenine => 3-Hydroxy-L-kynurenine. L-Kynurenine + Oxygen + NADPH + H+ <=> 3-Hydroxy-L-kynurenine + NADP+ + H2O (R01960, EC 1.14.13.9). Catalysed by kynurenine 3-monooxygenase: KMO (101128403).
(4) 3-Hydroxy-L-kynurenine => 3-Hydroxyanthranilate. 3-Hydroxy-L-kynurenine + H2O <=> 3-Hydroxyanthranilate + L-Alanine (R02668, EC 3.7.1.3). Catalysed by kynureninase: KYNU (101149680).
(5) 3-Hydroxyanthranilate => 2-Amino-3-carboxymuconate semialdehyde. 3-Hydroxyanthranilate + Oxygen <=> 2-Amino-3-carboxymuconate semialdehyde (R02665, EC 1.13.11.6). Catalysed by 3-hydroxyanthranilate 3,4-dioxygenase: HAAO (101148006).
(6) 2-Amino-3-carboxymuconate semialdehyde => 2-Aminomuconate semialdehyde. 2-Amino-3-carboxymuconate semialdehyde <=> 2-Aminomuconate semialdehyde + CO2 (R04323, EC 4.1.1.45). Catalysed by aminocarboxymuconate-semialdehyde decarboxylase: ACMSD (101131539).
(7) 2-Aminomuconate semialdehyde => 2-Aminomuconate. 2-Aminomuconate semialdehyde + NAD+ + H2O <=> 2-Aminomuconate + H+ + NADH (R03889, EC 1.2.1.32). Catalysed by aminomuconate-semialdehyde dehydrogenase: ALDH8A1 (101135192).

Melatonin biosynthesis, animals, tryptophan => serotonin => melatonin (module M00037, complete in this genome)
(1) L-Tryptophan => 5-Hydroxy-L-tryptophan. Tetrahydrobiopterin + L-Tryptophan + Oxygen <=> 5-Hydroxy-L-tryptophan + Dihydrobiopterin + H2O (R01814, EC 1.14.16.4). Catalysed by tryptophan 5-monooxygenase: TPH2 (101146582), TPH1 (101132108).
(2) 5-Hydroxy-L-tryptophan => Serotonin. 5-Hydroxy-L-tryptophan <=> Serotonin + CO2 (R02701, EC 4.1.1.28). Catalysed by aromatic-L-amino-acid/L-tryptophan decarboxylase: DDC (101145222).
(3) Serotonin => N-Acetylserotonin. Acetyl-CoA + Serotonin <=> CoA + N-Acetylserotonin (R02911, EC 2.3.1.87). Catalysed by arylalkylamine N-acetyltransferase: AANAT (101129527).
(4) N-Acetylserotonin => Melatonin. S-Adenosyl-L-methionine + N-Acetylserotonin <=> S-Adenosyl-L-homocysteine + Melatonin (R03130, EC 2.1.1.4). Catalysed by acetylserotonin O-methyltransferase: 129530055.

Further reactions
- L-Tryptophan => Tryptamine. L-Tryptophan <=> Tryptamine + CO2 (R00685, EC 4.1.1.105, 4.1.1.28). Catalysed by aromatic-L-amino-acid/L-tryptophan decarboxylase: DDC.
- 3-Hydroxyanthranilate => Cinnavalininate. 2 3-Hydroxyanthranilate + 4 Oxygen <=> Cinnavalininate + 2 Superoxide + 2 Hydrogen peroxide + 2 H+ (R02670, EC 1.11.1.6). Catalysed by catalase: CAT (101134627).
- Indole-3-acetaldehyde => Indole-3-acetate. Indole-3-acetaldehyde + NAD+ + H2O <=> Indole-3-acetate + NADH + H+ (R02678, EC 1.2.1.3). Catalysed by aldehyde dehydrogenase (NAD+): ALDH3A2 (101130617), ALDH1B1 (101138620), ALDH2 (101150906), ALDH1B1 (115935819); aldehyde dehydrogenase family 9 member A1: ALDH9A1 (101154127); aldehyde dehydrogenase family 7 member A1: ALDH7A1 (101148545).
- L-Tryptophan => Indolepyruvate. L-Tryptophan + H2O + Oxygen <=> Indolepyruvate + Ammonia + Hydrogen peroxide (R00677, EC 1.4.3.2). Catalysed by L-amino-acid oxidase: IL4I1 (101153847).
- L-Formylkynurenine => Formylanthranilate. L-Formylkynurenine + H2O <=> Formylanthranilate + L-Alanine (R03936, EC 3.7.1.3). Catalysed by kynureninase: KYNU.
- Formylanthranilate => Anthranilate. Formylanthranilate + H2O <=> Formate + Anthranilate (R00988, EC 3.5.1.9). Catalysed by arylformamidase: AFMID.
- L-Kynurenine => Anthranilate. L-Kynurenine + H2O <=> Anthranilate + L-Alanine (R00987, EC 3.7.1.3). Catalysed by kynureninase: KYNU.
- L-Kynurenine => 4-(2-Aminophenyl)-2,4-dioxobutanoate. L-Kynurenine + 2-Oxoglutarate <=> 4-(2-Aminophenyl)-2,4-dioxobutanoate + L-Glutamate (R01956, EC 2.6.1.7). Catalysed by kynurenine---oxoglutarate transaminase / cysteine-S-conjugate beta-lyase / glutamine---phenylpyruvate transaminase: KYAT1 (101137144), KYAT3 (101128027); kynurenine/2-aminoadipate aminotransferase: AADAT (101151419).
- 3-Hydroxy-L-kynurenine => 4-(2-Amino-3-hydroxyphenyl)-2,4-dioxobutanoate. 3-Hydroxy-L-kynurenine + 2-Oxoglutarate <=> 4-(2-Amino-3-hydroxyphenyl)-2,4-dioxobutanoate + L-Glutamate (R04171, EC 2.6.1.7). Catalysed by kynurenine---oxoglutarate transaminase / cysteine-S-conjugate beta-lyase / glutamine---phenylpyruvate transaminase: KYAT1, KYAT3; kynurenine/2-aminoadipate aminotransferase: AADAT.
- 3-Hydroxykynurenamine => 4,8-Dihydroxyquinoline. 3-Hydroxykynurenamine + Oxygen <=> 4,8-Dihydroxyquinoline + Ammonia + Hydrogen peroxide (R04907, EC 1.4.3.4). Catalysed by monoamine oxidase: MAOA (101141308), MAOB (101141911).
- 2-Oxoadipate => Glutaryl-CoA. 2-Oxoadipate + CoA + NAD+ <=> Glutaryl-CoA + CO2 + NADH + H+ (R01933, EC 1.2.1.-). Catalysed by dihydrolipoyl dehydrogenase: DLD (101133553); 2-oxoglutarate dehydrogenase E2 component (dihydrolipoamide succinyltransferase): DLST (101123822); 2-oxoadipate dehydrogenase E1 component: DHTKD1 (101146441).
- Glutaryl-CoA => Crotonoyl-CoA. Glutaryl-CoA + Electron-transferring flavoprotein <=> Crotonoyl-CoA + Reduced electron-transferring flavoprotein + CO2 (R02488, EC 1.3.8.6). Catalysed by glutaryl-CoA dehydrogenase: GCDH (101145312).
- Crotonoyl-CoA => (S)-3-Hydroxybutanoyl-CoA. (S)-3-Hydroxybutanoyl-CoA <=> Crotonoyl-CoA + H2O (R03026, EC 4.2.1.17). Catalysed by enoyl-CoA hydratase: ECHS1 (101144756); enoyl-CoA hydratase / 3-hydroxyacyl-CoA dehydrogenase / 3,2-trans-enoyl-CoA isomerase: EHHADH (101130472); enoyl-CoA hydratase / long-chain 3-hydroxyacyl-CoA dehydrogenase: HADHA (101143053).
- (S)-3-Hydroxybutanoyl-CoA => Acetoacetyl-CoA. (S)-3-Hydroxybutanoyl-CoA + NAD+ <=> Acetoacetyl-CoA + NADH + H+ (R01975, EC 1.1.1.35). Catalysed by 3-hydroxyacyl-CoA dehydrogenase: HADH (101139662); enoyl-CoA hydratase / 3-hydroxyacyl-CoA dehydrogenase / 3,2-trans-enoyl-CoA isomerase: EHHADH.
- Acetoacetyl-CoA => Acetyl-CoA. 2 Acetyl-CoA <=> CoA + Acetoacetyl-CoA (R00238, EC 2.3.1.9). Catalysed by acetyl-CoA C-acetyltransferase: ACAT2 (101143116), ACAT1 (101153895).
- 5-Hydroxy-L-tryptophan => 5-Hydroxy-N-formylkynurenine. 5-Hydroxy-L-tryptophan + Oxygen <=> 5-Hydroxy-N-formylkynurenine (R02702, EC 1.13.11.52). Catalysed by indoleamine 2,3-dioxygenase: IDO1, IDO2.
- 5-Hydroxy-N-formylkynurenine => 5-Hydroxykynurenine. 5-Hydroxy-N-formylkynurenine + H2O <=> 5-Hydroxykynurenine + Formate (R04911, EC 3.5.1.9). Catalysed by arylformamidase: AFMID.
- 5-Hydroxykynurenine => 5-Hydroxykynurenamine. 5-Hydroxykynurenamine + CO2 <=> 5-Hydroxykynurenine (R04909, EC 4.1.1.28). Catalysed by aromatic-L-amino-acid/L-tryptophan decarboxylase: DDC.
- 5-Hydroxykynurenamine => 4,6-Dihydroxyquinoline. 5-Hydroxykynurenamine + H2O + Oxygen <=> 4,6-Dihydroxyquinoline + Ammonia + Hydrogen peroxide + H2O (R04908, EC 1.4.3.4). Catalysed by monoamine oxidase: MAOA, MAOB.
- Serotonin => 5-Hydroxyindoleacetaldehyde. Serotonin + H2O + Oxygen <=> 5-Hydroxyindoleacetaldehyde + Ammonia + Hydrogen peroxide (R02908, EC 1.4.3.4). Catalysed by monoamine oxidase: MAOA, MAOB.
- 5-Hydroxyindoleacetaldehyde => 5-Hydroxyindoleacetate. 5-Hydroxyindoleacetaldehyde + NAD+ + H2O <=> 5-Hydroxyindoleacetate + H+ + NADH (R04903, EC 1.2.1.3). Catalysed by aldehyde dehydrogenase (NAD+): ALDH3A2, ALDH1B1, ALDH2; aldehyde dehydrogenase family 9 member A1: ALDH9A1; aldehyde dehydrogenase family 7 member A1: ALDH7A1.
- 5-Hydroxyindoleacetaldehyde => 5-Hydroxyindoleacetate. 5-Hydroxyindoleacetaldehyde + Oxygen + H2O <=> 5-Hydroxyindoleacetate + Hydrogen peroxide (R04904, EC 1.2.3.1). Catalysed by aldehyde oxidase: AOX1 (101125522), 115933782.
- Serotonin => Formyl-5-hydroxykynurenamine. Serotonin + Oxygen <=> Formyl-5-hydroxykynurenamine (R02909, EC 1.13.11.52). Catalysed by indoleamine 2,3-dioxygenase: IDO1, IDO2.
- Serotonin => N-Methylserotonin. S-Adenosyl-L-methionine + Serotonin <=> S-Adenosyl-L-homocysteine + N-Methylserotonin (R02910, EC 2.1.1.49). Catalysed by methyltransferase: INMT (101143120).
- Melatonin => Formyl-N-acetyl-5-methoxykynurenamine. Melatonin + Oxygen <=> Formyl-N-acetyl-5-methoxykynurenamine (R03628, EC 1.13.11.52). Catalysed by indoleamine 2,3-dioxygenase: IDO1, IDO2.
- Melatonin => 6-Hydroxymelatonin. Melatonin + [Reduced NADPH---hemoprotein reductase] + Oxygen <=> 6-Hydroxymelatonin + [Oxidized NADPH---hemoprotein reductase] + H2O (R03629, EC 1.14.14.1). Catalysed by cytochrome P450 family 1 subfamily A1: CYP1A1 (101129522); cytochrome P450 family 1 subfamily A2: CYP1A2 (101130358); cytochrome P450 family 1 subfamily B1: CYP1B1 (101134278).
- Tryptamine => Indole-3-acetaldehyde. Tryptamine + H2O + Oxygen <=> Indole-3-acetaldehyde + Ammonia + Hydrogen peroxide (R02173, EC 1.4.3.22, 1.4.3.4). Catalysed by monoamine oxidase: MAOA, MAOB; diamine oxidase: AOC1 (101145709).
- Tryptamine => N-Methyltryptamine. S-Adenosyl-L-methionine + Tryptamine <=> S-Adenosyl-L-homocysteine + N-Methyltryptamine (R02174, EC 2.1.1.49). Catalysed by methyltransferase: INMT.

Modules complete in this genome
- Melatonin biosynthesis, animals, tryptophan => serotonin => melatonin (M00037)
- Tryptophan metabolism, tryptophan => kynurenine => 2-aminomuconate (M00038)
- NAD biosynthesis, tryptophan => quinolinate => NAD (M00912)
